L-alanine degradation via transaminase pathway in Collybiopsis confluens

Class: Amino-acid degradation. Proteins placed by automatic annotation (unreviewed entries).

Other members. Genes: D9757_007240 (A0A8H5HAC4)
